Chromatin organisation > DNA methylation > ROS1-mediated DNA demethylation > ROS1-recruitment complex > component IDM2/IDM3
Tripterygium wilfordii, MapMan bin assignment (PLAZA 5.0)

Identifier: 12.5.3.2.3
Parent bin: Chromatin organisation > DNA methylation > ROS1-mediated DNA demethylation > ROS1-recruitment complex

Genes assigned to this bin (1):
- TWI12G0029
